Metabolic network rhea_CAEEL of Caenorhabditis elegans: one group of reactions.

- NAD(P)H-hydrate epimerase: (6S)-NADHX <=> (6R)-NADHX [generic compartment 1]. Genes: Y18D10A.3
- NAD(P)H-hydrate epimerase: (6S)-NADPHX <=> (6R)-NADPHX [generic compartment 1]. Genes: Y18D10A.3
- heparosan-N-sulfate-glucuronate 5-epimerase: [heparosan-N-sulfate](n) <=> [heparan-N-sulfate](n) [generic compartment 1]. Genes: hse-5
- UDP-glucose 4-epimerase: UDP-N-acetyl-alpha-D-galactosamine <=> UDP-N-acetyl-alpha-D-glucosamine [generic compartment 1]. Genes: gale-1
- UDP-glucose 4-epimerase: UDP-alpha-D-galactose <=> UDP-alpha-D-glucose [generic compartment 1]. Genes: gale-1

Group: Isomerases: racemases and epimerases (EC 5.1)
